Organism: Zea mays Oh7B
Source: MaizeGDB_E2P2_Oh7B E2P2 pathway table (computationally predicted pathway/genome database)

Reactions in order:
1. arsenous acid + an oxidized electron carrier + H2O <=> arsenate + a reduced two electron carrier + 2 H+ (EC 1.20.99.1)
   enzyme: arsenate reductase (donor), encoded by Zm00038ab027280, Zm00038ab027290, Zm00038ab027300, Zm00038ab410590

Genes (4): Zm00038ab027280, Zm00038ab027290, Zm00038ab027300, Zm00038ab410590

This is the pathway arsenate reduction (respiratory)

Identifier: PWY-4601
Pathway class: Anaerobic Respiration
Expected taxonomic range: Bacteria
